L-methionine biosynthesis via de novo pathway in Propionibacterium ruminifibrarum

Class: Amino-acid biosynthesis. Proteins placed by automatic annotation (unreviewed entries).

Sub-pathway: L-homoserine from L-aspartate
Step 1 of 3: aspartate kinase (EC 2.7.2.4). Genes: PROPJV5_0874 (A0A375I2L1)
  L-aspartate + ATP = 4-phospho-L-aspartate + ADP [RHEA:23776]
Step 3 of 3: homoserine dehydrogenase (EC 1.1.1.3). Genes: PROPJV5_0219 (A0A375HZN2)
  L-homoserine + NAD(+) = L-aspartate 4-semialdehyde + NADH + H(+) [RHEA:15757]
  L-homoserine + NADP(+) = L-aspartate 4-semialdehyde + NADPH + H(+) [RHEA:15761]

Sub-pathway: L-methionine from L-homocysteine (MetH route)
Step 1 of 1: methionine synthase (EC 2.1.1.13). Genes: PROPJV5_0105 (A0A375I1S2)
  (6S)-5-methyl-5,6,7,8-tetrahydrofolate + L-homocysteine = (6S)-5,6,7,8-tetrahydrofolate + L-methionine [RHEA:11172]

Sub-pathway: O-succinyl-L-homoserine from L-homoserine
Step 1 of 1: homoserine O-succinyltransferase (EC 2.3.1.46). Genes: metXS (PROPJV5_0158, A0A375HXZ0)
  L-homoserine + succinyl-CoA = O-succinyl-L-homoserine + CoA [RHEA:22008]
